7,8-dihydroneopterin triphosphate biosynthesis in Novipirellula aureliae

Class: Cofactor biosynthesis. Proteins placed by automatic annotation (unreviewed entries).

Sub-pathway: 7,8-dihydroneopterin triphosphate from GTP
Step 1 of 1: GTP cyclohydrolase I (EC 3.5.4.16). Genes: folE (Q31b_30040, A0A5C6DYP0)
  GTP + H2O = 7,8-dihydroneopterin 3'-triphosphate + formate + H(+) [RHEA:17473]
